A KEGG organism pathway
Organism: Promethearchaeum syntrophicum (Prokaryotes > Archaea > Promethearchaeota > Promethearchaeum)
The steps and any description are KEGG's general ones. This genome's genes are matched to them by orthology.

Reactions
* Acetoacetyl-[acp] <=> (3R)-3-Hydroxybutanoyl-[acyl-carrier protein]. (3R)-3-Hydroxybutanoyl-[acyl-carrier protein] + NADP+ <=> Acetoacetyl-[acp] + NADPH + H+ (R04533, EC 1.1.1.100). Catalysed by 3-oxoacyl-[acyl-carrier protein] reductase: DSAG12_03323, DSAG12_03420, DSAG12_03421, DSAG12_03424, DSAG12_03427, DSAG12_01745.
* 3-Oxohexanoyl-[acp] <=> (3R)-3-Hydroxyhexanoyl-[acyl-carrier protein]. (3R)-3-Hydroxyhexanoyl-[acyl-carrier protein] + NADP+ <=> 3-Oxohexanoyl-[acp] + NADPH + H+ (R04953, EC 1.1.1.100). Catalysed by 3-oxoacyl-[acyl-carrier protein] reductase: DSAG12_03323, DSAG12_03420, DSAG12_03421, DSAG12_03424, DSAG12_03427, DSAG12_01745.
* 3-Oxooctanoyl-[acp] <=> (3R)-3-Hydroxyoctanoyl-[acyl-carrier protein]. (3R)-3-Hydroxyoctanoyl-[acyl-carrier protein] + NADP+ <=> 3-Oxooctanoyl-[acp] + NADPH + H+ (R04536, EC 1.1.1.100). Catalysed by 3-oxoacyl-[acyl-carrier protein] reductase: DSAG12_03323, DSAG12_03420, DSAG12_03421, DSAG12_03424, DSAG12_03427, DSAG12_01745.
* 3-Oxodecanoyl-[acp] <=> (3R)-3-Hydroxydecanoyl-[acyl-carrier protein]. (3R)-3-Hydroxydecanoyl-[acyl-carrier protein] + NADP+ <=> 3-Oxodecanoyl-[acp] + NADPH (R04534, EC 1.1.1.100). Catalysed by 3-oxoacyl-[acyl-carrier protein] reductase: DSAG12_03323, DSAG12_03420, DSAG12_03421, DSAG12_03424, DSAG12_03427, DSAG12_01745.
* 3-Oxododecanoyl-[acp] <=> (3R)-3-Hydroxydodecanoyl-[acyl-carrier protein]. (3R)-3-Hydroxydodecanoyl-[acyl-carrier protein] + NADP+ <=> 3-Oxododecanoyl-[acp] + NADPH + H+ (R04964, EC 1.1.1.100). Catalysed by 3-oxoacyl-[acyl-carrier protein] reductase: DSAG12_03323, DSAG12_03420, DSAG12_03421, DSAG12_03424, DSAG12_03427, DSAG12_01745.
* 3-Oxotetradecanoyl-[acp] <=> (3R)-3-Hydroxytetradecanoyl-[acyl-carrier protein]. (3R)-3-Hydroxytetradecanoyl-[acyl-carrier protein] + NADP+ <=> 3-Oxotetradecanoyl-[acp] + NADPH + H+ (R04566, EC 1.1.1.100). Catalysed by 3-oxoacyl-[acyl-carrier protein] reductase: DSAG12_03323, DSAG12_03420, DSAG12_03421, DSAG12_03424, DSAG12_03427, DSAG12_01745.
* 3-Oxohexadecanoyl-[acp] <=> (3R)-3-Hydroxypalmitoyl-[acyl-carrier protein]. (3R)-3-Hydroxypalmitoyl-[acyl-carrier protein] + NADP+ <=> 3-Oxohexadecanoyl-[acp] + NADPH + H+ (R04543, EC 1.1.1.100). Catalysed by 3-oxoacyl-[acyl-carrier protein] reductase: DSAG12_03323, DSAG12_03420, DSAG12_03421, DSAG12_03424, DSAG12_03427, DSAG12_01745.
* Hexadecanoic acid => Palmitoyl-CoA. ATP + Hexadecanoic acid + CoA <=> AMP + Palmitoyl-CoA + Diphosphate (R01280, EC 6.2.1.3). Catalysed by long-chain-fatty-acid---CoA ligase: acsA_6 (DSAG12_03269), acsA_1 (DSAG12_00044), DSAG12_00204, acsA_2 (DSAG12_00441), acsA_3 (DSAG12_01042), DSAG12_01229, acsA_4 (DSAG12_01303), DSAG12_02054, DSAG12_02055.
* 3-Oxoacyl-[acyl-carrier protein] <=> (3R)-3-Hydroxyacyl-[acyl-carrier protein]. (3R)-3-Hydroxyacyl-[acyl-carrier protein] + NADP+ <=> 3-Oxoacyl-[acyl-carrier protein] + NADPH + H+ (R02767, EC 1.1.1.100). Catalysed by 3-oxoacyl-[acyl-carrier protein] reductase: DSAG12_03323, DSAG12_03420, DSAG12_03421, DSAG12_03424, DSAG12_03427, DSAG12_01745.
* 3-Oxostearoyl-[acp] <=> (3R)-3-Hydroxyoctadecanoyl-[acyl-carrier protein]. 3-Oxostearoyl-[acp] + NADPH + H+ <=> (3R)-3-Hydroxyoctadecanoyl-[acyl-carrier protein] + NADP+ (R07763, EC 1.1.1.100). Catalysed by 3-oxoacyl-[acyl-carrier protein] reductase: DSAG12_03323, DSAG12_03420, DSAG12_03421, DSAG12_03424, DSAG12_03427, DSAG12_01745.
* Long-chain fatty acid => Long-chain acyl-CoA. ATP + Long-chain fatty acid + CoA <=> AMP + Diphosphate + Long-chain acyl-CoA (R00390, EC 6.2.1.3). Catalysed by long-chain-fatty-acid---CoA ligase: acsA_6, acsA_1, DSAG12_00204, acsA_2, acsA_3, DSAG12_01229, acsA_4, DSAG12_02054, DSAG12_02055.

Other genes on the map
* acpP (DSAG12_01230): Acyl carrier protein [K02078]

Name of this pathway: Fatty acid biosynthesis - Promethearchaeum syntrophicum
KEGG pathway psyt00061
Class: Metabolism > Lipid metabolism

Modules complete in this genome
* beta-Oxidation, acyl-CoA synthesis (M00086)
